Carbon fixation in photosynthetic organisms in Bifidobacteriaceae bacterium N170
Subsystem of 2021364.4 (emmamglass/bacterialvaginosis_interactions), a genome-scale metabolic model of Bifidobacteriaceae bacterium N170. It holds 3 reactions and 4 genes.
The model file names no subsystems; reactions are grouped by the subsystem or pathway that their identifiers have in BiGG, VMH, KEGG or MetaCyc, so a group may be only a fragment of its pathway.
The model names genes by KEGG entries, such as gva:HMPREF0424_0902. These are probably homologs, not this organism's own genes.

1. Transketolase, Putative, EC 2.2.1.1
   D-fructose-6-phosphate + Glyceraldehyde3-phosphate <=> D-Xylulose5-phosphate + D-Erythrose4-phosphate  (cytosol)
   Genes: gva:HMPREF0424_0902 or apv:Apar_0129

2. Sedoheptulose 1,7-Bisphosphate D-Glyceraldehyde-3-Phosphate-Lyase, EC 4.1.2.-, 4.1.2.13
   D-Erythrose4-phosphate + Glycerone-phosphate <=> Sedoheptulose 1,7-bisphosphate  (cytosol)
   Genes: gvg:HMPREF0421_20056

3. D-fructose-6-phosphate D-erythrose-4-phosphate-lyase (adding phosphate, acetyl-phosphate-forming), EC 4.1.2.22
   6-O-phosphonato-beta-D-fructofuranose + Phosphate => H2O + Acetylphosphate + D-Erythrose4-phosphate  (cytosol)
   Genes: gvg:HMPREF0421_20576

Genes: gvg:HMPREF0421_20056, gva:HMPREF0424_0902, apv:Apar_0129, gvg:HMPREF0421_20576